Protein biosynthesis > ribosome biogenesis > large ribosomal subunit (LSU) > LSU proteome > component RPL4
Brassica rapa, MapMan bin assignment (PLAZA 5.0)

Identifier: 17.1.2.1.2
Parent bin: Protein biosynthesis > ribosome biogenesis > large ribosomal subunit (LSU) > LSU proteome

Genes assigned to this bin (5):
BraA01t04292Z BraA03t12761Z BraA03t09476Z BraA05t22723Z BraA10t45324Z
